L-leucine biosynthesis in Lachancea mirantina

Class: Amino-acid biosynthesis. Proteins placed by automatic annotation (unreviewed entries).

Sub-pathway: L-leucine from 3-methyl-2-oxobutanoate
Step 2 of 4: 3-isopropylmalate dehydratase (EC 4.2.1.33). Genes: LAMI_0D06348G (A0A1G4JBM4)
  (2R,3S)-3-isopropylmalate = (2S)-2-isopropylmalate [RHEA:32287]
Step 3 of 4: 3-isopropylmalate dehydrogenase (EC 1.1.1.85). Genes: LAMI_0A05666G (A0A1G4IPR9)
  (2R,3S)-3-isopropylmalate + NAD(+) = 4-methyl-2-oxopentanoate + CO2 + NADH [RHEA:32271]
